Organism: Helianthus annuus. Proteins placed by automatic annotation (unreviewed entries).

Member: trehalose-phosphatase (EC 3.1.3.12). Genes: TPP4 (HannXRQ_Chr17g0543261, A0A251RN31), HannXRQ_Chr14g0461421 (A0A251SMV9), HannXRQ_Chr14g0462911 (A0A251SN27), HannXRQ_Chr13g0392561 (A0A251SPA7), HannXRQ_Chr12g0385321 (A0A251T6I1), TPP6 (HannXRQ_Chr11g0327701, A0A251TB82), HannXRQ_Chr11g0353011 (A0A251TFP9), TPPJ (HannXRQ_Chr09g0258621, A0A251TXI1), TPP1 (HannXRQ_Chr07g0205901, A0A251UE05), HannXRQ_Chr06g0181641 (A0A251UJU0), TPPD (HannXRQ_Chr05g0162941, A0A251UTX6), HannXRQ_Chr03g0087841 (A0A251VC79), TPPF (HannXRQ_Chr02g0049581, A0A251VIK8)
  alpha,alpha-trehalose 6-phosphate + H2O = alpha,alpha-trehalose + phosphate [RHEA:23420]

Pathway: trehalose biosynthesis (glycan biosynthesis) in Helianthus annuus.
